Organism: Glycine max
Source: MapMan bin assignment (PLAZA 5.0)

Genes assigned to this bin (2):
- LOC100793021 (4-alpha-glucanotransferase DPE2)
- LOC100809128 (4-alpha-glucanotransferase DPE2)

MapMan bin: Carbohydrate metabolism > starch metabolism > degradation > maltose metabolism > cytosolic glucanotransferase (DPE2)
Identifier: 3.2.3.5.1
Parent bin: Carbohydrate metabolism > starch metabolism > degradation > maltose metabolism
